Organism: Corynebacterium lactis RW2-5. Proteins placed by automatic annotation (unreviewed entries).

Member: ribonucleoside-diphosphate reductase (EC 1.17.4.1). Genes: CLAC_03060 (A0A0K2GYX8), CLAC_03075 (A0A0K2GZJ4), CLAC_03715 (A0A0K2GZQ1), CLAC_11855 (A0A0K2H2K4)
  a 2'-deoxyribonucleoside 5'-diphosphate + [thioredoxin]-disulfide + H2O = a ribonucleoside 5'-diphosphate + [thioredoxin]-dithiol [RHEA:23252]

Pathway: DNA replication (genetic information processing) in Corynebacterium lactis RW2-5.
